Carbon fixation pathways in prokaryotes - Bdellovibrio bacteriopascens
KEGG pathway bdv00720
Organism: Bdellovibrio bacteriopascens (Prokaryotes > Bacteria > Bdellovibrionota > Bdellovibrio)
Genes are placed on KEGG's reference pathway by orthology. The organism may not use every step.
Only part of this genome's gene assignments is listed here.
Class: Metabolism > Energy metabolism

## Reactions
Fumarate <=> (S)-Malate. (S)-Malate <=> Fumarate + H2O (R01082, EC 4.2.1.2). Catalysed by fumarate hydratase, class II: fumC (QJS83_13245).
Succinate => Succinyl-CoA. ATP + Succinate + CoA <=> ADP + Orthophosphate + Succinyl-CoA (R00405, EC 6.2.1.5). Catalysed by succinyl-CoA synthetase alpha subunit: sucD (QJS83_02525).
Acetate => Acetyl-CoA. ATP + Acetate + CoA <=> AMP + Diphosphate + Acetyl-CoA (R00235, EC 6.2.1.1). Catalysed by acetyl-CoA synthetase: acs (QJS83_13195).
